Regulon: GSMUA_Achr5G06550_001 targets
Species: Musa acuminata
Database: PlantRegMap
Method: promoter scan with the factor's binding motif, no further support

Genes with the motif in their promoter (838):
GSMUA_Achr2G17500_001, GSMUA_AchrUn_randomG07290_001, GSMUA_Achr6G12500_001, GSMUA_Achr7G27260_001, GSMUA_Achr6G35990_001, GSMUA_Achr7G04110_001, GSMUA_Achr1G21780_001, GSMUA_Achr9G22400_001, GSMUA_Achr8G32570_001, GSMUA_Achr3G22840_001, GSMUA_Achr3G22540_001, GSMUA_Achr8G02940_001, GSMUA_Achr4G17300_001, GSMUA_Achr8G30070_001, GSMUA_Achr9G12730_001, GSMUA_Achr6G34982_001, GSMUA_Achr8G06090_001, GSMUA_Achr9G11880_001, GSMUA_Achr8G28200_001, GSMUA_Achr1G15750_001, GSMUA_AchrUn_randomG17270_001, GSMUA_Achr1G06300_001, GSMUA_Achr10G09540_001, GSMUA_Achr3G16850_001, GSMUA_Achr2G22980_001,
GSMUA_Achr7G22440_001, GSMUA_Achr1G24600_001, GSMUA_Achr8G25810_001, GSMUA_Achr9G22300_001, GSMUA_AchrUn_randomG14310_001, GSMUA_Achr4G23280_001, GSMUA_Achr9G26880_001, GSMUA_Achr8G04880_001, GSMUA_Achr5G06890_001, GSMUA_Achr4G26690_001, GSMUA_Achr11G05220_001, GSMUA_Achr6G21400_001, GSMUA_Achr4G03450_001, GSMUA_AchrUn_randomG17680_001, GSMUA_Achr3G12620_001, GSMUA_Achr5G13260_001, GSMUA_Achr9G28220_001, GSMUA_Achr1G25300_001, GSMUA_Achr10G24160_001, GSMUA_Achr11G10380_001, GSMUA_Achr5G05120_001, GSMUA_Achr11G25590_001, GSMUA_Achr7G09090_001, GSMUA_Achr7G06820_001, GSMUA_Achr2G05570_001,
GSMUA_Achr2G04910_001, GSMUA_Achr8G09560_001, GSMUA_Achr1G08700_001, GSMUA_AchrUn_randomG04040_001, GSMUA_Achr10G05350_001, GSMUA_Achr1G11700_001, GSMUA_Achr7G23720_001, GSMUA_Achr1G24690_001, GSMUA_Achr9G23270_001, GSMUA_Achr7G21890_001, GSMUA_Achr10G27910_001, GSMUA_Achr9G11970_001, GSMUA_AchrUn_randomG02950_001, GSMUA_Achr1G16950_001, GSMUA_Achr11G08840_001, GSMUA_Achr1G13310_001, GSMUA_Achr10G10710_001, GSMUA_Achr7G11860_001, GSMUA_Achr7G21390_001, GSMUA_Achr4G20690_001, GSMUA_Achr4G17390_001, GSMUA_Achr11G26520_001, GSMUA_Achr10G09780_001, GSMUA_Achr3G16200_001, GSMUA_AchrUn_randomG04910_001,
GSMUA_Achr3G13630_001, GSMUA_Achr2G09800_001, GSMUA_Achr9G00620_001, GSMUA_Achr8G23130_001, GSMUA_Achr3G28850_001, GSMUA_Achr9G04350_001, GSMUA_Achr4G13610_001, GSMUA_Achr5G15340_001, GSMUA_Achr6G24470_001, GSMUA_Achr5G12270_001, GSMUA_AchrUn_randomG21150_001, GSMUA_Achr1G13660_001, GSMUA_AchrUn_randomG10880_001, GSMUA_Achr6G28760_001, GSMUA_Achr9G20300_001, GSMUA_Achr9G27520_001, GSMUA_Achr7G01490_001, GSMUA_Achr5G22120_001, GSMUA_Achr8G01670_001, GSMUA_Achr5G09240_001, GSMUA_Achr1G15200_001, GSMUA_Achr6G22550_001, GSMUA_Achr6G26660_001, GSMUA_Achr8G13380_001, GSMUA_AchrUn_randomG24860_001,
GSMUA_AchrUn_randomG05170_001, GSMUA_Achr4G25530_001, GSMUA_Achr4G22930_001, GSMUA_Achr5G07880_001, GSMUA_Achr6G13510_001, GSMUA_Achr2G18990_001, GSMUA_Achr4G08930_001, GSMUA_Achr5G06450_001, GSMUA_Achr10G03900_001, GSMUA_Achr6G02700_001, GSMUA_Achr6G02780_001, GSMUA_Achr11G18750_001, GSMUA_Achr6G21310_001, GSMUA_Achr10G14980_001, GSMUA_Achr11G19440_001, GSMUA_Achr7G12000_001, GSMUA_Achr10G24680_001, GSMUA_Achr10G14480_001, GSMUA_Achr4G14970_001, GSMUA_Achr5G10620_001, GSMUA_Achr1G28130_001, GSMUA_Achr2G18110_001, GSMUA_Achr3G21420_001, GSMUA_Achr4G01950_001, GSMUA_Achr3G06730_001,
GSMUA_Achr5G27920_001, GSMUA_Achr8G29430_001, GSMUA_Achr11G11570_001, GSMUA_Achr6G32630_001, GSMUA_Achr6G27720_001, GSMUA_Achr2G18470_001, GSMUA_Achr1G09760_001, GSMUA_Achr2G05270_001, GSMUA_Achr4G14200_001, GSMUA_Achr5G26240_001, GSMUA_Achr4G05400_001, GSMUA_Achr7G13710_001, GSMUA_Achr4G17900_001, GSMUA_Achr8G01190_001, GSMUA_Achr11G06510_001, GSMUA_Achr3G10240_001, GSMUA_Achr8G06910_001, GSMUA_Achr10G23480_001, GSMUA_Achr8G27330_001, GSMUA_Achr5G26840_001, GSMUA_Achr11G10950_001, GSMUA_Achr5G17780_001, GSMUA_AchrUn_randomG10620_001, GSMUA_Achr1G15370_001, GSMUA_Achr7G09340_001,
GSMUA_Achr1G02782_001, GSMUA_Achr7G04950_001, GSMUA_Achr10G20920_001, GSMUA_Achr2G04542_001, GSMUA_Achr5G06600_001, GSMUA_Achr11G11270_001, GSMUA_Achr10G28790_001, GSMUA_Achr6G01630_001, GSMUA_Achr3G22890_001, GSMUA_Achr3G15250_001, GSMUA_Achr4G19310_001, GSMUA_Achr9G04010_001, GSMUA_Achr5G16990_001, GSMUA_Achr2G01790_001, GSMUA_Achr5G27910_001, GSMUA_Achr11G13622_001, GSMUA_Achr11G25680_001, GSMUA_Achr4G15220_001, GSMUA_AchrUn_randomG02970_001, GSMUA_Achr8G34090_001, GSMUA_Achr3G15240_001, GSMUA_Achr10G10310_001, GSMUA_Achr2G01140_001, GSMUA_AchrUn_randomG11890_001, GSMUA_Achr10G20110_001,
GSMUA_Achr8G06760_001, GSMUA_Achr10G22200_001, GSMUA_Achr2G08420_001, GSMUA_Achr1G20410_001, GSMUA_Achr3G09050_001, GSMUA_Achr3G03600_001, GSMUA_Achr7G00220_001, GSMUA_Achr2G03120_001, GSMUA_AchrUn_randomG28720_001, GSMUA_Achr8G28500_001, GSMUA_Achr9G28190_001, GSMUA_Achr3G20490_001, GSMUA_Achr4G21850_001, GSMUA_Achr9G18882_001, GSMUA_Achr3G27130_001, GSMUA_Achr8G11970_001, GSMUA_Achr9G22440_001, GSMUA_Achr4G24110_001, GSMUA_Achr3G29890_001, GSMUA_Achr4G31820_001, GSMUA_Achr9G06680_001, GSMUA_Achr11G19150_001, GSMUA_Achr4G19650_001, GSMUA_Achr4G07910_001, GSMUA_Achr6G02010_001,
GSMUA_Achr8G15270_001, GSMUA_Achr4G22220_001, GSMUA_Achr4G09970_001, GSMUA_Achr6G26080_001, GSMUA_Achr9G04650_001, GSMUA_Achr8G32540_001, GSMUA_Achr3G21270_001, GSMUA_Achr6G34730_001, GSMUA_Achr2G21430_001, GSMUA_Achr3G22370_001, GSMUA_Achr5G09910_001, GSMUA_Achr1G22460_001, GSMUA_Achr9G17850_001, GSMUA_Achr9G27330_001, GSMUA_Achr3G29840_001, GSMUA_Achr11G25700_001, GSMUA_Achr1G05550_001, GSMUA_Achr9G28760_001, GSMUA_Achr7G14650_001, GSMUA_Achr6G19950_001, GSMUA_Achr2G20510_001, GSMUA_AchrUn_randomG17770_001, GSMUA_Achr2G22790_001, GSMUA_Achr10G02160_001, GSMUA_AchrUn_randomG15860_001,
GSMUA_Achr11G14730_001, GSMUA_AchrUn_randomG24990_001, GSMUA_Achr7G13040_001, GSMUA_AchrUn_randomG20640_001, GSMUA_Achr6G17550_001, GSMUA_Achr11G16150_001, GSMUA_Achr1G25350_001, GSMUA_Achr9G26100_001, GSMUA_Achr3G07390_001, GSMUA_Achr9G11520_001, GSMUA_AchrUn_randomG07200_001, GSMUA_Achr8G15650_001, GSMUA_Achr4G02590_001, GSMUA_AchrUn_randomG28990_001, GSMUA_Achr3G04750_001, GSMUA_Achr7G01880_001, GSMUA_Achr10G21600_001, GSMUA_Achr6G04510_001, GSMUA_Achr10G06010_001, GSMUA_Achr11G06530_001, GSMUA_Achr3G22800_001, GSMUA_Achr2G16080_001, GSMUA_Achr5G20220_001, GSMUA_Achr8G06930_001, GSMUA_Achr11G22300_001,
GSMUA_Achr6G25260_001, GSMUA_Achr5G22510_001, GSMUA_Achr10G25450_001, GSMUA_Achr1G07130_001, GSMUA_Achr4G29770_001, GSMUA_Achr4G33040_001, GSMUA_Achr4G11402_001, GSMUA_Achr4G32640_001, GSMUA_Achr10G07350_001, GSMUA_Achr4G19900_001, GSMUA_Achr8G33090_001, GSMUA_Achr2G16610_001, GSMUA_Achr1G05640_001, GSMUA_Achr2G04620_001, GSMUA_Achr2G22380_001, GSMUA_Achr4G17720_001, GSMUA_Achr10G24690_001, GSMUA_Achr11G10780_001, GSMUA_Achr9G18200_001, GSMUA_Achr9G11780_001, GSMUA_Achr1G07810_001, GSMUA_Achr9G20510_001, GSMUA_AchrUn_randomG08180_001, GSMUA_Achr11G21200_001, GSMUA_Achr5G11080_001,
GSMUA_Achr7G27040_001, GSMUA_Achr11G11120_001, GSMUA_Achr3G26370_001, GSMUA_Achr6G05330_001, GSMUA_Achr1G00360_001, GSMUA_Achr5G20620_001, GSMUA_Achr11G25720_001, GSMUA_Achr10G31200_001, GSMUA_Achr11G10110_001, GSMUA_Achr3G14420_001, GSMUA_Achr10G14630_001, GSMUA_Achr2G20780_001, GSMUA_Achr1G01320_001, GSMUA_AchrUn_randomG12410_001, GSMUA_Achr8G27170_001, GSMUA_Achr3G29480_001, GSMUA_Achr1G02783_001, GSMUA_Achr9G20620_001, GSMUA_Achr7G24110_001, GSMUA_Achr2G16120_001, GSMUA_Achr7G18400_001, GSMUA_Achr7G09810_001, GSMUA_Achr1G06580_001, GSMUA_Achr4G11850_001, GSMUA_Achr7G23060_001,
GSMUA_Achr3G21910_001, GSMUA_Achr8G19300_001, GSMUA_Achr6G21640_001, GSMUA_Achr5G19000_001, GSMUA_Achr9G08890_001, GSMUA_Achr7G04680_001, GSMUA_Achr3G15850_001, GSMUA_Achr4G13390_001, GSMUA_Achr2G07912_001, GSMUA_Achr10G07630_001, GSMUA_Achr4G16390_001, GSMUA_Achr6G13200_001, GSMUA_Achr5G29690_001, GSMUA_Achr8G02990_001, GSMUA_Achr8G19220_001, GSMUA_Achr8G29030_001, GSMUA_Achr8G15580_001, GSMUA_Achr9G04960_001, GSMUA_Achr3G28720_001, GSMUA_Achr1G02050_001, GSMUA_Achr10G25230_001, GSMUA_Achr8G13050_001, GSMUA_Achr9G30712_001, GSMUA_Achr7G10510_001, GSMUA_Achr10G03240_001,
GSMUA_Achr6G27140_001, GSMUA_Achr8G04420_001, GSMUA_Achr2G21740_001, GSMUA_Achr10G10070_001, GSMUA_AchrUn_randomG04400_001, GSMUA_Achr7G27610_001, GSMUA_AchrUn_randomG18370_001, GSMUA_AchrUn_randomG24770_001, GSMUA_Achr1G16790_001, GSMUA_Achr11G20480_001, GSMUA_Achr8G02800_001, GSMUA_Achr7G25000_001, GSMUA_Achr7G26360_001, GSMUA_Achr1G08710_001, GSMUA_Achr9G30700_001, GSMUA_Achr11G08800_001, GSMUA_Achr1G01540_001, GSMUA_Achr4G22910_001, GSMUA_Achr4G05870_001, GSMUA_Achr2G22780_001, GSMUA_Achr10G16190_001, GSMUA_AchrUn_randomG23000_001, GSMUA_Achr10G28730_001, GSMUA_Achr11G24410_001, GSMUA_Achr10G09770_001,
GSMUA_Achr8G08690_001, GSMUA_AchrUn_randomG21580_001, GSMUA_Achr4G12550_001, GSMUA_Achr2G05810_001, GSMUA_Achr2G20632_001, GSMUA_Achr10G14540_001, GSMUA_Achr1G13020_001, GSMUA_Achr2G21720_001, GSMUA_Achr11G26050_001, GSMUA_Achr10G23450_001, GSMUA_Achr8G12420_001, GSMUA_Achr10G26940_001, GSMUA_AchrUn_randomG17170_001, GSMUA_Achr6G35720_001, GSMUA_Achr6G01160_001, GSMUA_Achr2G04510_001, GSMUA_Achr7G21820_001, GSMUA_Achr7G22230_001, GSMUA_Achr8G07572_001, GSMUA_Achr7G07380_001, GSMUA_AchrUn_randomG25030_001, GSMUA_Achr3G03680_001, GSMUA_Achr4G08520_001, GSMUA_Achr5G05340_001, GSMUA_Achr6G13480_001,
GSMUA_AchrUn_randomG07750_001, GSMUA_Achr8G19200_001, GSMUA_Achr8G03710_001, GSMUA_Achr4G05790_001, GSMUA_AchrUn_randomG12540_001, GSMUA_Achr4G08220_001, GSMUA_Achr3G32030_001, GSMUA_Achr9G04360_001, GSMUA_AchrUn_randomG14180_001, GSMUA_AchrUn_randomG28070_001, GSMUA_Achr4G22890_001, GSMUA_Achr11G14740_001, GSMUA_Achr6G21350_001, GSMUA_Achr7G19830_001, GSMUA_Achr4G27250_001, GSMUA_Achr1G03180_001, GSMUA_Achr6G03410_001, GSMUA_Achr11G05230_001, GSMUA_Achr5G01200_001, GSMUA_Achr8G27210_001, GSMUA_Achr6G21620_001, GSMUA_Achr10G28160_001, GSMUA_Achr4G24142_001, GSMUA_Achr8G14520_001, GSMUA_Achr8G04280_001,
GSMUA_Achr6G29820_001, GSMUA_Achr3G19070_001, GSMUA_Achr7G22780_001, GSMUA_Achr1G08910_001, GSMUA_Achr10G19530_001, GSMUA_Achr7G07430_001, GSMUA_Achr5G04000_001, GSMUA_Achr8G33560_001, GSMUA_Achr3G08940_001, GSMUA_Achr5G00610_001, GSMUA_Achr7G02510_001, GSMUA_Achr6G17830_001, GSMUA_AchrUn_randomG19820_001, GSMUA_Achr4G28292_001, GSMUA_Achr9G10920_001, GSMUA_Achr9G04780_001, GSMUA_Achr1G08970_001, GSMUA_Achr4G16870_001, GSMUA_Achr10G19160_001, GSMUA_AchrUn_randomG04140_001, GSMUA_Achr10G09230_001, GSMUA_Achr10G01290_001, GSMUA_AchrUn_randomG20080_001, GSMUA_Achr11G12500_001, GSMUA_Achr8G33040_001,
GSMUA_Achr2G05080_001, GSMUA_Achr8G05950_001, GSMUA_Achr2G16230_001, GSMUA_AchrUn_randomG08520_001, GSMUA_Achr1G17390_001, GSMUA_AchrUn_randomG14980_001, GSMUA_Achr10G04350_001, GSMUA_Achr4G05780_001, GSMUA_Achr11G13160_001, GSMUA_Achr3G30690_001, GSMUA_Achr5G20690_001, GSMUA_Achr6G21910_001, GSMUA_Achr8G31100_001, GSMUA_Achr9G29720_001, GSMUA_AchrUn_randomG07530_001, GSMUA_Achr7G23790_001, GSMUA_Achr7G11430_001, GSMUA_Achr4G05360_001, GSMUA_Achr8G31510_001, GSMUA_Achr11G06320_001, GSMUA_Achr6G20780_001, GSMUA_Achr4G19890_001, GSMUA_Achr4G30960_001, GSMUA_Achr3G28280_001, GSMUA_Achr10G00380_001,
GSMUA_Achr3G31300_001, GSMUA_Achr8G09100_001, GSMUA_Achr2G11750_001, GSMUA_Achr2G10630_001, GSMUA_Achr4G08860_001, GSMUA_Achr2G07780_001, GSMUA_Achr1G12490_001, GSMUA_Achr4G30420_001, GSMUA_Achr6G13580_001, GSMUA_Achr2G11100_001, GSMUA_Achr8G22120_001, GSMUA_Achr4G00020_001, GSMUA_Achr2G13770_001, GSMUA_Achr1G18880_001, GSMUA_Achr10G18550_001, GSMUA_Achr3G15100_001, GSMUA_Achr9G10240_001, GSMUA_Achr3G21260_001, GSMUA_AchrUn_randomG21600_001, GSMUA_Achr7G10140_001, GSMUA_Achr8G21290_001, GSMUA_Achr10G20930_001, GSMUA_Achr1G03560_001, GSMUA_Achr10G02660_001, GSMUA_Achr10G05550_001,
GSMUA_Achr1G26130_001, GSMUA_Achr4G07670_001, GSMUA_Achr1G11310_001, GSMUA_Achr1G18110_001, GSMUA_Achr6G05510_001, GSMUA_Achr11G19220_001, GSMUA_Achr9G22870_001, GSMUA_Achr1G27130_001, GSMUA_Achr7G21912_001, GSMUA_AchrUn_randomG07910_001, GSMUA_Achr6G36150_001, GSMUA_Achr4G11480_001, GSMUA_AchrUn_randomG12420_001, GSMUA_Achr8G01140_001, GSMUA_Achr6G17810_001, GSMUA_Achr5G05920_001, GSMUA_Achr9G17270_001, GSMUA_Achr1G23010_001, GSMUA_Achr11G17380_001, GSMUA_Achr11G11590_001, GSMUA_Achr4G09790_001, GSMUA_Achr3G10732_001, GSMUA_Achr5G08550_001, GSMUA_Achr7G22520_001, GSMUA_AchrUn_randomG11130_001,
GSMUA_Achr1G00300_001, GSMUA_Achr9G15020_001, GSMUA_Achr3G21830_001, GSMUA_Achr1G12110_001, GSMUA_Achr5G23580_001, GSMUA_Achr3G29590_001, GSMUA_Achr9G07210_001, GSMUA_Achr6G33170_001, GSMUA_Achr8G28263_001, GSMUA_Achr5G18940_001, GSMUA_AchrUn_randomG21390_001, GSMUA_Achr7G19430_001, GSMUA_Achr3G29190_001, GSMUA_Achr1G12270_001, GSMUA_Achr8G31530_001, GSMUA_AchrUn_randomG19650_001, GSMUA_Achr11G22320_001, GSMUA_Achr10G07360_001, GSMUA_Achr6G31910_001, GSMUA_AchrUn_randomG27220_001, GSMUA_Achr5G24470_001, GSMUA_Achr3G07133_001, GSMUA_Achr7G26692_001, GSMUA_Achr5G27260_001, GSMUA_Achr11G15690_001,
GSMUA_Achr7G05550_001, GSMUA_Achr3G11610_001, GSMUA_Achr10G11940_001, GSMUA_Achr8G09950_001, GSMUA_Achr8G21610_001, GSMUA_Achr2G10410_001, GSMUA_Achr11G09760_001, GSMUA_Achr7G04870_001, GSMUA_Achr10G28060_001, GSMUA_Achr9G24120_001, GSMUA_Achr7G04550_001, GSMUA_Achr5G18590_001, GSMUA_Achr1G23332_001, GSMUA_Achr7G04120_001, GSMUA_Achr4G01870_001, GSMUA_Achr5G27110_001, GSMUA_Achr11G11350_001, GSMUA_Achr3G09430_001, GSMUA_Achr1G10120_001, GSMUA_Achr1G06750_001, GSMUA_Achr6G02002_001, GSMUA_Achr4G17170_001, GSMUA_Achr9G08360_001, GSMUA_Achr7G22342_001, GSMUA_AchrUn_randomG24070_001,
GSMUA_Achr4G11080_001, GSMUA_Achr1G10420_001, GSMUA_Achr5G04870_001, GSMUA_Achr5G11210_001, GSMUA_Achr5G22630_001, GSMUA_Achr8G00970_001, GSMUA_Achr5G24610_001, GSMUA_Achr3G05870_001, GSMUA_Achr8G00130_001, GSMUA_Achr11G19430_001, GSMUA_Achr11G13900_001, GSMUA_AchrUn_randomG27760_001, GSMUA_Achr6G05010_001, GSMUA_Achr11G10742_001, GSMUA_Achr4G01230_001, GSMUA_Achr5G13250_001, GSMUA_Achr4G28810_001, GSMUA_Achr5G26440_001, GSMUA_AchrUn_randomG25590_001, GSMUA_Achr3G08230_001, GSMUA_Achr2G06870_001, GSMUA_Achr7G20450_001, GSMUA_AchrUn_randomG08200_001, GSMUA_Achr7G04690_001, GSMUA_Achr6G19610_001,
GSMUA_Achr10G12740_001, GSMUA_Achr6G20870_001, GSMUA_Achr10G23310_001, GSMUA_Achr1G16740_001, GSMUA_AchrUn_randomG14280_001, GSMUA_Achr11G19360_001, GSMUA_Achr9G04842_001, GSMUA_Achr5G10150_001, GSMUA_AchrUn_randomG03230_001, GSMUA_Achr3G03910_001, GSMUA_Achr4G05700_001, GSMUA_Achr1G15600_001, GSMUA_Achr5G27880_001, GSMUA_Achr9G22290_001, GSMUA_Achr4G23800_001, GSMUA_Achr1G09480_001, GSMUA_Achr6G36630_001, GSMUA_Achr1G24700_001, GSMUA_Achr6G32130_001, GSMUA_Achr11G04030_001, GSMUA_Achr2G02240_001, GSMUA_Achr3G27650_001, GSMUA_Achr3G04740_001, GSMUA_Achr9G09580_001, GSMUA_Achr1G02784_001,
GSMUA_Achr4G00490_001, GSMUA_Achr9G12850_001, GSMUA_Achr1G00260_001, GSMUA_Achr7G24350_001, GSMUA_Achr7G05560_001, GSMUA_Achr5G10000_001, GSMUA_Achr8G16520_001, GSMUA_Achr7G16260_001, GSMUA_Achr7G01150_001, GSMUA_Achr10G10010_001, GSMUA_Achr1G15820_001, GSMUA_Achr8G15140_001, GSMUA_Achr1G01290_001, GSMUA_Achr7G05813_001, GSMUA_Achr8G12580_001, GSMUA_Achr10G02600_001, GSMUA_Achr4G20090_001, GSMUA_Achr9G07060_001, GSMUA_Achr6G27240_001, GSMUA_Achr8G32390_001, GSMUA_Achr10G29920_001, GSMUA_Achr10G10250_001, GSMUA_Achr7G23070_001, GSMUA_Achr5G28762_001, GSMUA_Achr11G04860_001,
GSMUA_Achr6G21030_001, GSMUA_Achr1G02280_001, GSMUA_Achr6G03630_001, GSMUA_Achr8G08880_001, GSMUA_Achr11G26072_001, GSMUA_Achr6G02200_001, GSMUA_Achr9G02790_001, GSMUA_Achr6G31430_001, GSMUA_Achr9G07940_001, GSMUA_Achr5G08010_001, GSMUA_Achr9G21210_001, GSMUA_Achr7G09110_001, GSMUA_Achr6G03730_001, GSMUA_Achr1G02360_001, GSMUA_Achr6G29360_001, GSMUA_Achr9G00240_001, GSMUA_Achr4G16180_001, GSMUA_Achr10G03520_001, GSMUA_Achr5G19950_001, GSMUA_Achr4G17510_001, GSMUA_Achr1G00210_001, GSMUA_Achr1G22110_001, GSMUA_Achr1G28270_001, GSMUA_Achr1G23890_001, GSMUA_Achr4G18480_001,
GSMUA_Achr9G14450_001, GSMUA_Achr1G28300_001, GSMUA_Achr7G07240_001, GSMUA_Achr7G21380_001, GSMUA_Achr2G14520_001, GSMUA_AchrUn_randomG09330_001, GSMUA_Achr3G19300_001, GSMUA_Achr4G13750_001, GSMUA_Achr8G30940_001, GSMUA_Achr8G00720_001, GSMUA_Achr2G05010_001, GSMUA_Achr5G23960_001, GSMUA_Achr11G20220_001, GSMUA_Achr5G25720_001, GSMUA_Achr9G21710_001, GSMUA_AchrUn_randomG04850_001, GSMUA_Achr10G13670_001, GSMUA_Achr10G14580_001, GSMUA_Achr4G22770_001, GSMUA_Achr4G12780_001, GSMUA_Achr7G06630_001, GSMUA_Achr8G28264_001, GSMUA_Achr4G30410_001, GSMUA_Achr10G04610_001, GSMUA_Achr7G06720_001,
GSMUA_Achr11G04890_001, GSMUA_AchrUn_randomG02250_001, GSMUA_Achr10G27080_001, GSMUA_Achr10G09620_001, GSMUA_Achr6G29082_001, GSMUA_AchrUn_randomG24440_001, GSMUA_Achr5G06420_001, GSMUA_Achr2G03830_001, GSMUA_Achr4G21340_001, GSMUA_Achr10G10320_001, GSMUA_AchrUn_randomG15110_001, GSMUA_Achr10G17770_001, GSMUA_Achr3G04820_001, GSMUA_Achr6G04310_001, GSMUA_Achr4G01320_001, GSMUA_Achr7G01280_001, GSMUA_Achr9G29520_001, GSMUA_Achr4G12190_001, GSMUA_Achr6G29730_001, GSMUA_Achr10G08320_001, GSMUA_Achr4G07350_001, GSMUA_Achr5G00620_001, GSMUA_Achr10G05420_001, GSMUA_Achr7G12380_001, GSMUA_Achr5G05230_001,
GSMUA_AchrUn_randomG07350_001, GSMUA_Achr5G05570_001, GSMUA_Achr6G09060_001, GSMUA_Achr4G15480_001, GSMUA_Achr6G11830_001, GSMUA_Achr11G16050_001, GSMUA_Achr6G21040_001, GSMUA_Achr7G17570_001, GSMUA_Achr1G12570_001, GSMUA_Achr8G25070_001, GSMUA_Achr2G05770_001, GSMUA_Achr8G29150_001, GSMUA_Achr6G05720_001, GSMUA_AchrUn_randomG17100_001, GSMUA_Achr1G18662_001, GSMUA_Achr8G08700_001, GSMUA_AchrUn_randomG10920_001, GSMUA_Achr3G22740_001, GSMUA_Achr6G18410_001, GSMUA_Achr9G21850_001, GSMUA_AchrUn_randomG25320_001, GSMUA_Achr2G03820_001, GSMUA_Achr6G33210_001, GSMUA_Achr3G02890_001, GSMUA_Achr7G10390_001,
GSMUA_Achr1G13300_001, GSMUA_Achr9G00150_001, GSMUA_Achr9G30980_001, GSMUA_AchrUn_randomG22660_001, GSMUA_Achr8G23530_001, GSMUA_AchrUn_randomG13080_001, GSMUA_Achr3G28320_001, GSMUA_Achr1G27890_001, GSMUA_Achr8G05310_001, GSMUA_Achr9G12310_001, GSMUA_AchrUn_randomG20672_001, GSMUA_Achr9G16800_001, GSMUA_AchrUn_randomG08560_001, GSMUA_Achr6G02220_001, GSMUA_Achr3G16810_001, GSMUA_Achr2G09020_001, GSMUA_Achr11G03140_001, GSMUA_Achr11G22680_001, GSMUA_Achr8G21950_001, GSMUA_Achr5G05400_001, GSMUA_Achr4G26220_001, GSMUA_Achr9G25560_001, GSMUA_Achr11G07160_001, GSMUA_Achr3G19620_001, GSMUA_Achr2G13690_001,
GSMUA_Achr2G15610_001, GSMUA_Achr11G18080_001, GSMUA_Achr4G29830_001, GSMUA_AchrUn_randomG01260_001, GSMUA_Achr9G25570_001, GSMUA_Achr2G22160_001, GSMUA_AchrUn_randomG26520_001, GSMUA_Achr11G11280_001, GSMUA_Achr9G12370_001, GSMUA_Achr11G15110_001, GSMUA_AchrUn_randomG22980_001, GSMUA_Achr2G13480_001, GSMUA_Achr10G24750_001, GSMUA_Achr2G09500_001, GSMUA_Achr10G14080_001, GSMUA_Achr11G15430_001, GSMUA_AchrUn_randomG21480_001, GSMUA_Achr6G14340_001, GSMUA_Achr2G21950_001, GSMUA_Achr2G21840_001, GSMUA_Achr2G14150_001, GSMUA_AchrUn_randomG14990_001, GSMUA_Achr8G10740_001, GSMUA_Achr3G24670_001, GSMUA_Achr10G07930_001,
GSMUA_Achr7G25680_001, GSMUA_Achr11G21510_001, GSMUA_Achr5G17120_001, GSMUA_Achr10G09810_001, GSMUA_Achr3G02460_001, GSMUA_AchrUn_randomG10610_001, GSMUA_Achr2G03530_001, GSMUA_Achr3G29400_001, GSMUA_Achr10G08590_001, GSMUA_Achr3G26130_001, GSMUA_Achr4G00940_001, GSMUA_Achr11G25692_001, GSMUA_Achr4G21550_001, GSMUA_Achr4G15280_001, GSMUA_Achr9G28990_001, GSMUA_AchrUn_randomG23490_001, GSMUA_Achr1G16292_001, GSMUA_Achr7G14410_001, GSMUA_Achr3G20202_001, GSMUA_AchrUn_randomG14420_001, GSMUA_Achr6G36622_001, GSMUA_Achr5G13980_001, GSMUA_Achr2G21130_001, GSMUA_AchrUn_randomG25480_001, GSMUA_Achr6G24110_001,
GSMUA_Achr9G16960_001, GSMUA_Achr5G18620_001, GSMUA_Achr7G01890_001, GSMUA_Achr4G03330_001, GSMUA_Achr1G14550_001, GSMUA_Achr4G30050_001, GSMUA_Achr4G18330_001, GSMUA_Achr9G09230_001, GSMUA_Achr11G04900_001, GSMUA_Achr5G29650_001, GSMUA_Achr8G26880_001, GSMUA_Achr6G24150_001, GSMUA_Achr8G28790_001, GSMUA_Achr1G25560_001, GSMUA_Achr4G06220_001, GSMUA_AchrUn_randomG10440_001, GSMUA_Achr2G19560_001, GSMUA_Achr8G29580_001, GSMUA_Achr10G27690_001, GSMUA_Achr8G13360_001, GSMUA_Achr9G11270_001, GSMUA_Achr9G13710_001, GSMUA_Achr4G23480_001, GSMUA_Achr8G33082_001, GSMUA_Achr4G11400_001,
GSMUA_Achr10G03480_001, GSMUA_Achr9G13880_001, GSMUA_Achr5G25130_001, GSMUA_Achr8G27720_001, GSMUA_Achr7G17950_001, GSMUA_Achr3G04880_001, GSMUA_Achr6G12030_001, GSMUA_Achr4G27342_001, GSMUA_Achr5G29370_001, GSMUA_Achr7G18730_001, GSMUA_Achr7G19070_001, GSMUA_Achr2G13820_001, GSMUA_Achr10G14910_001
